Cysteine Metabolism in Desulfarculus baarsii DSM 2075
Subsystem of EMBL GEMs Desulfarculus baarsii DSM 2075, a genome-scale metabolic model of Desulfarculus baarsii DSM 2075. It holds 10 reactions and 10 genes.
The model file names no subsystems; reactions are grouped by the subsystem or pathway that their identifiers have in BiGG, VMH, KEGG or MetaCyc, so a group may be only a fragment of its pathway.

- Cys-Gly + H2O -> L-Cysteine + Glycine in the cytosol. Alanyl aminopeptidase (cys-gly) (EC 3.4.13.18), encoded by WP_013259779.1.
- L-Cysteine + H2O -> Hydrogen sulfide + Ammonium + Pyruvate in the cytosol. Cysteine Desulfhydrase (EC 4.4.1.8), encoded by WP_013256982.1.
- O-Acetyl-L-serine + Hydrogen sulfide -> Acetate + L-Cysteine + H+ in the cytosol. Cysteine synthase (EC 2.5.1.65), encoded by WP_013258000.1.
- 2-Oxoglutarate + L-Cysteine <-> L-Glutamate + Mercaptopyruvate in the cytosol. Cysteine transaminase (EC 2.6.1.3), encoded by WP_013258679.1.
- ATP + GTP + H2O + Sulfate -> Adenosine 5'-phosphosulfate + GDP + Phosphate + Diphosphate in the cytosol. Sulfate adenyltransferase (EC 2.7.7.4), encoded by WP_013259731.1.
- Adenosine 5'-phosphosulfate + ATP -> ADP + H+ + 3'-Phosphoadenylyl sulfate in the cytosol. Adenylyl-sulfate kinase (EC 2.7.1.25), encoded by WP_013260019.1 or WP_050762391.1.
- 3'-Phosphoadenylyl sulfate + Reduced thioredoxin -> 2 H+ + Adenosine 3',5'-bisphosphate + Sulfite + Oxidized thioredoxin in the cytosol. Phosphoadenylyl-sulfate reductase (thioredoxin) (EC 1.8.4.8), encoded by WP_013257958.1.
- H2O + Adenosine 3',5'-bisphosphate -> AMP + Phosphate in the cytosol. 3',5'-bisphosphate nucleotidase (EC 3.1.3.7), no gene assigned.
- Acetyl-CoA + L-Serine <-> O-Acetyl-L-serine + Coenzyme A in the cytosol. Serine O-acetyltransferase (EC 2.3.1.30), encoded by WP_013257999.1.
- O-Acetyl-L-serine + Thiosulfate -> Acetate + S-Sulfo-L-cysteine in the cytosol. O-acetyl-L-serine sulfhydrylase (EC 2.5.1.47), encoded by WP_013257739.1.